Organism: Erigeron canadensis
Source: MapMan bin assignment (PLAZA 5.0)

Genes assigned to this bin (1):
- ECA233G1948

MapMan bin: DNA damage response > nucleotide excision repair (NER) > multi-functional TFIIh complex > core module > subunit SSL1
Identifier: 14.6.3.2.2
Parent bin: DNA damage response > nucleotide excision repair (NER) > multi-functional TFIIh complex > core module
